Reactions with no subsystem in unclassified Oscillospiraceae (metagenomic species pangenome msp_0615) (part 1 of 2)
Subsystem of Gut microbiome atlas model msp_0615, a genome-scale metabolic model of unclassified Oscillospiraceae (metagenomic species pangenome msp_0615). It holds 429 reactions.

reaction | equation | compartment | EC | gene rule | PMID
Triphosphate phosphohydrolase | Phosphate + PPi → H2O + Triphosphate | cytosol | 3.6.1.25, 3.6.1.1 | - | -
adenylate kinase (Inorganic triphosphate) | AMP + H+ + Triphosphate ⇌ ADP + PPi | cytosol | 2.7.4.3 | - | -
Adenosine 3',5'-bisphosphate 3'(2')-phosphohydrolase | H2O + Adenosine 3-5-bisphosphate → Phosphate + AMP + H+ | cytosol | 3.1.3.7 | - | -
S-Adenosyl-L-homocysteine aminohydrolase | NH3 + S-Inosyl-L-homocysteine → H2O + S-Adenosyl-homocysteine + H+ | cytosol | 3.5.4.28 | - | -
uroporphyrinogen methyltransferase | 2 S-Adenosyl-L-methionine + UroporphyrinogenIII ⇌ 2 S-Adenosyl-homocysteine + 4 H+ + Sirohydrochlorin | cytosol | 2.1.1.107 | - | -
S-adenosyl-L-methionine:dTDP-3-amino-3,4,6-trideoxy-D-glucoseN-methyltransferase (dTDP-D-desosamine-forming) | 2 S-Adenosyl-L-methionine + dTDP-3-amino-3,4,6-trideoxy-D-glucose ⇌ 2 S-Adenosyl-homocysteine + dTDP-alpha-D-desosamine | cytosol | 2.1.1.- | - | -
sirohydrochlorin ferrochelatase | Fe2+ + Sirohydrochlorin ⇌ 2 H+ + Siroheme | cytosol | - | - | -
Biomass_Bacteria | 54.613 H2O + 59.98 ATP + 0.001787 NAD + 4.5e-05 NADH + 0.000335 NADPH + 0.000112 NADP + 0.000168 CoA + 0.01128 NH3 + 0.000223 FAD + 0.000223 Pyridoxal phosphate + 0.000223 S-Adenosyl-L-methionine + 0.000279 Acetyl-CoA + 0.2557 L-Glutamate + 0.000223 Heme + 0.003008 Mn2+ + 0.5953 Glycine + 0.003008 Zn2+ + 0.4991 L-Alanine + 0.2091 GTP + 0.3334 L-Lysine + 0.2342 L-Aspartate + 0.000223 GSH + 0.00376 Sulfate + 0.2874 L-Arginine + 0.1298 CTP + 0.2557 L-Glutamine + 0.2097 L-Serine + 0.000223 TPP + 0.003008 Cu2+ + 0.1493 L-Methionine + 0.1401 UTP + 0.004512 Ca2+ + 0.05523 L-Tryptophan + 0.18 L-Phenylalanine + 0.134 L-Tyrosine + 3.1e-05 Malonyl-CoA + 9.8e-05 Succinyl-CoA + 0.08899 L-Cysteine + 0.000223 Tetrahydrofolate + 0.004512 Cl- + 0.4378 L-Leucine + 0.02481 dATP + 0.03327 Putrescine + 0.0921 L-Histidine + 0.000223 5-10-Methylenetetrahydrofolate + 0.2148 L-Proline + 0.2342 L-Asparagine + 0.003008 Co2+ + 0.4119 L-Valine + 0.2465 L-Threonine + 0.000223 10-Formyltetrahydrofolate + 0.000223 Chorismate + 0.000223 Riboflavin + 0.02561 dGTP + 0.007519 Mg + 0.006744 Spermidine + 0.2823 L-Isoleucine + 0.000223 5-Methyltetrahydrofolate + 0.02561 dCTP + 0.02481 TTP + 0.000223 Siroheme + 5.5e-05 Bactoprenyl diphosphate + 0.006767 Fe2+ + 0.006767 fe3 + 0.001345 two linked disacharide tripeptide murein units (uncrosslinked, middle of chain) + 0.000605 two disacharide linked murein units, tripeptide crosslinked tetrapeptide (A2pm->D-ala) (middle of chain) + 0.005381 two linked disacharide tetrapeptide murein units (uncrosslinked, middle of chain) + 0.005448 two disacharide linked murein units, tetrapeptide corsslinked tetrapeptide (A2pm->D-ala) (middle of chain) + 0.000673 three disacharide linked murein units (tetrapeptide crosslinked tetrapeptide (A2pm->D-ala) & tetrapeptide corsslinked tetrapeptide (A2pm->D-ala)) (middle of chain) → 59.81 ADP + 58.8062 Phosphate + 0.7498 PPi + 59.81 H+ + Biomass | cytosol | - | - | -
ATP:D-fructose 6-phosphotransferase | ATP + D-Fructose → ADP + D-fructose-6-phosphate | cytosol | 2.7.1.1, 2.7.1.4 | - | -
Pyrophosphate:D-fructose-6-phosphate 1-phosphotransferase | PPi + D-fructose-6-phosphate → Phosphate + H+ + D-fructose-1,6-bisphosphate | cytosol | 2.7.1.90 | - | -
CTP:D-fructose-6-phosphate 1-phosphotransferase | CTP + D-fructose-6-phosphate → CDP + D-fructose-1,6-bisphosphate | cytosol | 2.7.1.11 | - | -
UTP:D-fructose-6-phosphate 1-phosphotransferase | UTP + D-fructose-6-phosphate → UDP + D-fructose-1,6-bisphosphate | cytosol | 2.7.1.11 | - | -
ITP:D-fructose-6-phosphate 1-phosphotransferase | ITP + D-fructose-6-phosphate → IDP + D-fructose-1,6-bisphosphate | cytosol | 2.7.1.11 | - | -
adentylate kinase (ITP) | AMP + ITP ⇌ ADP + IDP | cytosol | 2.7.4.3 | - | -
D-Glucose-6-phosphate ketol-isomerase | D-glucose-6-phosphate ⇌ D-fructose-6-phosphate | cytosol | 5.3.1.9 | - | -
trans-1,2-dihydrobenzene-1,2-diol:NADP+ oxidoreductase | NADP + trans-1,2-Dihydrobenzene-1,2-diol → NADPH + H+ + Catechol | cytosol | 1.3.1.20 | - | -
6-Phospho-beta-D-glucosyl-(1,4)-D-gluxose glucohydrolase | H2O + cellobiose 6-phoshate → D-Glucose + D-glucose-6-phosphate | cytosol | 3.2.1.86 | - | -
Amylomaltase (maltohexaose) | Maltose + Maltohexaose ⇌ D-Glucose + Maltoheptaose | cytosol | 2.4.1.25 | - | -
Glucokinase | ATP + D-Glucose → ADP + beta-D-Glucose 6-phosphate | cytosol | 2.7.1.2 | - | -
beta-glucosidase (methyl-alpha-D-glucoside) | H2O + alpha-Methyl-D-glucoside ⇌ D-Glucose + Methanol | cytosol | 3.2.1.21 | - | -
beta-glucosidase | H2O + beta-Methylglucoside ⇌ D-Glucose + Methanol | cytosol | 3.2.1.21 | - | -
Protein-L-glutamate-O4-methyl-ester acylhydrolase | H2O + Protein glutamate methyl ester ⇌ H+ + Methanol + Protein glutamate | cytosol | 3.1.1.61 | - | -
S-Adenosyl-L-methionine:protein-L-glutamate O-methyltransferase | S-Adenosyl-L-methionine + Protein glutamate → S-Adenosyl-homocysteine + Protein glutamate methyl ester | cytosol | 2.1.1.80 | - | -
Glycerophosphodiester glycerophosphohydrolase | H2O + Glycerophosphodiester → Alcohol + Glycerol-3-phosphate | cytosol | 3.1.4.46 | - | -
G3POA_BS | Glycerol-3-phosphate + 0.1 Palmitoyl-CoA + 0.03 strcoa + 0.03 Myristoyl-CoA + 0.07 fa11coa + 0.17 fa12coa + 0.01 fa1coa + 0.2 fa3coa + 0.34 fa4coa + 0.05 fa6coa ⇌ CoA + 0.01 1ag3p_BS | cytosol | 2.3.1.15 | - | -
glycerol-3-phosphate O-acyltransferase | Glycerol-3-phosphate + 0.1 Palmitoyl-CoA + 0.03 strcoa + 0.03 Myristoyl-CoA + 0.07 Iso-C17:0 CoA + 0.17 Anteiso-C17:0 CoA + 0.01 Iso-C14:0 CoA + 0.2 Iso-C15:0 CoA + 0.34 Anteiso-C15:0 CoA + 0.05 Iso-C16:0 CoA ⇌ CoA + 0.01 1ag3p_BS | cytosol | 2.3.1.15 | - | -
glycerol-3-phosphate acyltransferase (C12:0) | Glycerol-3-phosphate + Dodecanoyl-ACP → ACP + 1-dodecanoyl-sn-glycerol 3-phosphate | cytosol | 2.3.1.15 | - | -
1-tetradec-7-enoyl-sn-glycerol 3-phosphate O-acyltransferase (n-C14:1) | Tetradecenoyl-ACP + 1-tetradec-7-enoyl-sn-glycerol 3-phosphate ⇌ ACP + 1,2-ditetradec-7-enoyl-sn-glycerol 3-phosphate | cytosol | 2.3.1.51 | - | -
1-octadec-7-enoyl-sn-glycerol 3-phosphate O-acyltransferase (n-C18:1) | Octadecenoyl-ACP + 1-octadec-11-enoyl-sn-glycerol 3-phosphate ⇌ ACP + 1,2-dioctadec-11-enoyl-sn-glycerol 3-phosphate | cytosol | 2.3.1.51 | - | -
glycerol-3-phosphate acyltransferase (C14:1) | Glycerol-3-phosphate + Tetradecenoyl-ACP ⇌ ACP + 1-tetradec-7-enoyl-sn-glycerol 3-phosphate | cytosol | 2.3.1.15 | - | -
glycerol-3-phosphate acyltransferase (C18:1) | Glycerol-3-phosphate + Octadecenoyl-ACP ⇌ ACP + 1-octadec-11-enoyl-sn-glycerol 3-phosphate | cytosol | 2.3.1.15 | - | -
Lysophospholipase L1 (2-acylglycerophosphotidate, n-C18:1) (periplasm) | H2O + 1-octadec-11-enoyl-sn-glycerol 3-phosphate → H+ + Glycerol-3-phosphate + octadecenoate | cytosol | 3.1.1.5 | - | -
glycerol-3-phosphate acyltransferase (C14:0) | Glycerol-3-phosphate + Myristoyl-ACP → ACP + 1-tetradecanoyl-sn-glycerol 3-phosphate | cytosol | 2.3.1.15 | - | -
1-tetradecanoyl-sn-glycerol 3-phosphate O-acyltransferase (n-C14:0) | Myristoyl-ACP + 1-tetradecanoyl-sn-glycerol 3-phosphate → ACP + 1,2-ditetradecanoyl-sn-glycerol 3-phosphate | cytosol | 2.3.1.51 | - | -
CDP-diacylglycerol synthetase (n-C14:0) | CTP + 1,2-ditetradecanoyl-sn-glycerol 3-phosphate ⇌ PPi + CDP-1,2-ditetradecanoylglycerol | cytosol | 2.7.7.41 | - | -
Phosphatidylglycerol synthase (n-C14:0) | Glycerol-3-phosphate + CDP-1,2-ditetradecanoylglycerol ⇌ CMP + Phosphatidylglycerophosphate ditetradecanoyl | cytosol | 2.7.8.5 | - | -
Phosphatidylserine syntase (n-C14:0) | L-Serine + CDP-1,2-ditetradecanoylglycerol → CMP + H+ + phosphatidylserine ditetradecanoyl | cytosol | 2.7.8.8 | - | -
Phosphatidylserine decarboxylase (n-C14:0) | 2 H+ + phosphatidylserine ditetradecanoyl ⇌ CO2 + phosphatidylethanolamine ditetradecanoyl | cytosol | 4.1.1.65 | - | -
Lysophospholipase L1 (2-acylglycerophosphotidate, n-C14:0) (periplasm) | H2O + 1-tetradecanoyl-sn-glycerol 3-phosphate → H+ + Glycerol-3-phosphate + Myristic acid | cytosol | 3.1.1.5 | - | -
glycerol-3-phosphate acyltransferase (C16:0) | Glycerol-3-phosphate + Palmitoyl-ACP → ACP + 1-hexadecanoyl-sn-glycerol 3-phosphate | cytosol | 2.3.1.15 | - | -
1-hexadecanoyl-sn-glycerol 3-phosphate O-acyltransferase (n-C16:0) | Palmitoyl-ACP + 1-hexadecanoyl-sn-glycerol 3-phosphate → ACP + 1,2-dihexadecanoyl-sn-glycerol 3-phosphate | cytosol | 2.3.1.51 | - | -
CDP-diacylglycerol synthetase (n-C16:0) | CTP + 1,2-dihexadecanoyl-sn-glycerol 3-phosphate ⇌ PPi + CDP-1,2-dihexadecanoylglycerol | cytosol | 2.7.7.41 | - | -
Phosphatidylglycerol synthase (n-C16:0) | Glycerol-3-phosphate + CDP-1,2-dihexadecanoylglycerol → CMP + Phosphatidylglycerophosphate dihexadecanoyl | cytosol | 2.7.8.5 | - | -
Phosphatidylserine syntase (n-C16:0) | L-Serine + CDP-1,2-dihexadecanoylglycerol → CMP + H+ + phosphatidylserine dihexadecanoyl | cytosol | 2.7.8.8 | - | -
Phosphatidylserine decarboxylase (n-C16:0) | 2 H+ + phosphatidylserine dihexadecanoyl ⇌ CO2 + phosphatidylethanolamine dihexadecanoyl | cytosol | 4.1.1.65 | - | -
Lysophospholipase L1 (2-acylglycerophosphotidate, n-C16:0) (periplasm) | H2O + 1-hexadecanoyl-sn-glycerol 3-phosphate → H+ + Glycerol-3-phosphate + Palmitate | cytosol | 3.1.1.5 | - | -
glycerol-3-phosphate acyltransferase (C16:1) | Glycerol-3-phosphate + Hexadecenoyl-ACP → ACP + 1-hexadec-9-enoyl-sn-glycerol 3-phosphate | cytosol | 2.3.1.15 | - | -
1-hexadec-7-enoyl-sn-glycerol 3-phosphate O-acyltransferase (n-C16:1) | Hexadecenoyl-ACP + 1-hexadec-9-enoyl-sn-glycerol 3-phosphate → ACP + 1,2-dihexadec-9-enoyl-sn-glycerol 3-phosphate | cytosol | 2.3.1.51 | - | -
CDP-diacylglycerol synthetase (n-C16:1) | CTP + 1,2-dihexadec-9-enoyl-sn-glycerol 3-phosphate ⇌ PPi + CDP-1,2-dihexadec-9-enoylglycerol | cytosol | 2.7.7.41 | - | -
Phosphatidylglycerol synthase (n-C16:1) | Glycerol-3-phosphate + CDP-1,2-dihexadec-9-enoylglycerol ⇌ CMP + Phosphatidylglycerophosphate dihexadec-9-enoyl | cytosol | 2.7.8.5 | - | -
Phosphatidylserine syntase (n-C16:1) | L-Serine + CDP-1,2-dihexadec-9-enoylglycerol → CMP + H+ + phosphatidylserine dihexadec-9-enoyl | cytosol | 2.7.8.8 | - | -
Phosphatidylserine decarboxylase (n-C16:1) | 2 H+ + phosphatidylserine dihexadec-9-enoyl ⇌ CO2 + phosphatidylethanolamine dihexadec-9enoyl | cytosol | 4.1.1.65 | - | -
Lysophospholipase L1 (2-acylglycerophosphotidate, n-C16:1) (periplasm) | H2O + 1-hexadec-9-enoyl-sn-glycerol 3-phosphate → H+ + Glycerol-3-phosphate + hexadecenoate | cytosol | 3.1.1.5 | - | -
glycerol-3-phosphate acyltransferase (C18:0) | Glycerol-3-phosphate + Octadecanoyl-ACP → ACP + 1-octadecanoyl-sn-glycerol 3-phosphate | cytosol | 2.3.1.15 | - | -
1-octadecanoyl-sn-glycerol 3-phosphate O-acyltransferase (n-C18:0) | Octadecanoyl-ACP + 1-octadecanoyl-sn-glycerol 3-phosphate → ACP + 1,2-dioctadecanoyl-sn-glycerol 3-phosphate | cytosol | 2.3.1.51 | - | -
CDP-diacylglycerol synthetase (n-C18:0) | CTP + 1,2-dioctadecanoyl-sn-glycerol 3-phosphate ⇌ PPi + CDP-1,2-dioctadecanoylglycerol | cytosol | 2.7.7.41 | - | -
Phosphatidylglycerol synthase (n-C18:0) | Glycerol-3-phosphate + CDP-1,2-dioctadecanoylglycerol ⇌ CMP + Phosphatidylglycerophosphate dioctadecanoyl | cytosol | 2.7.8.5 | - | -
Phosphatidylserine syntase (n-C18:0) | L-Serine + CDP-1,2-dioctadecanoylglycerol → CMP + H+ + phosphatidylserine dioctadecanoyl | cytosol | 2.7.8.8 | - | -
Phosphatidylserine decarboxylase (n-C18:0) | 2 H+ + phosphatidylserine dioctadecanoyl ⇌ CO2 + phosphatidylethanolamine dioctadecanoyl | cytosol | 4.1.1.65 | - | -
Lysophospholipase L1 (2-acylglycerophosphotidate, n-C18:0) (periplasm) | H2O + 1-octadecanoyl-sn-glycerol 3-phosphate → H+ + Glycerol-3-phosphate + ocdca | cytosol | 3.1.1.5 | - | -
Phosphatidylglycerol synthase (n-C12:0) | Glycerol-3-phosphate + CDP-1,2-didodecanoylglycerol ⇌ CMP + Phosphatidylglycerophosphate didodecanoyl | cytosol | 2.7.8.5 | - | -
Phosphatidylglycerol synthase (n-C14:1) | Glycerol-3-phosphate + CDP-1,2-ditetradec-7-enoylglycerol ⇌ CMP + Phosphatidylglycerophosphate ditetradec-7-enoyl | cytosol | 2.7.8.5 | - | -
Phosphatidylglycerol synthase (n-C18:1) | Glycerol-3-phosphate + CDP-1,2-dioctadec-11-enoylglycerol ⇌ CMP + Phosphatidylglycerophosphate dioctadec-11-enoyl | cytosol | 2.7.8.5 | - | -
palmitoyl-glycerol-3-phosphate O-acyltransferase | Glycerol-3-phosphate + Palmitoyl-CoA → CoA + 1-hexadecanoyl-sn-glycerol 3-phosphate | cytosol | 2.3.1.15 | - | -
palmitoyl-1-acylglycerol-3-phosphate O-acyltransferase | Palmitoyl-CoA + 1-hexadecanoyl-sn-glycerol 3-phosphate → CoA + 1,2-dihexadecanoyl-sn-glycerol 3-phosphate | cytosol | 2.3.1.51 | - | -
myristoyl-glycerol-3-phosphate O-acyltransferase | Glycerol-3-phosphate + Myristoyl-CoA → CoA + 1-tetradecanoyl-sn-glycerol 3-phosphate | cytosol | 2.3.1.15 | - | -
myristoyl-1-acylglycerol-3-phosphate O-acyltransferase | Myristoyl-CoA + 1-tetradecanoyl-sn-glycerol 3-phosphate → CoA + 1,2-ditetradecanoyl-sn-glycerol 3-phosphate | cytosol | 2.3.1.51 | - | -
isoheptadecanoyl-glycerol-3-phosphate O-acyltransferase | Glycerol-3-phosphate + fa11coa → CoA + 1-isoheptadecanoyl-sn-glycerol 3-phosphate | cytosol | 2.3.1.15 | - | -
isoheptadecanoyl-1-acylglycerol-3-phosphate O-acyltransferase | fa11coa + 1-isoheptadecanoyl-sn-glycerol 3-phosphate → CoA + 1,2-diisoheptadecanoyl-sn-glycerol 3-phosphate | cytosol | 2.3.1.51 | - | -
isoheptadecanoyl-phosphatidate cytidylyltransferase | CTP + 1,2-diisoheptadecanoyl-sn-glycerol 3-phosphate ⇌ PPi + CDP-1,2-diisoheptadecanoylglycerol | cytosol | 2.7.7.41 | - | -
isoheptadecanoyl-CDPdiacylglycerol-serine O-phosphatidyltransferase | L-Serine + CDP-1,2-diisoheptadecanoylglycerol → CMP + H+ + Diisoheptadecanoylphosphatidylserine | cytosol | 2.7.8.8 | - | -
isoheptadecanoyl-CDPdiacylglycerol:sn-glycerol-3-phosphate 3-phosphatidyltransferase | Glycerol-3-phosphate + CDP-1,2-diisoheptadecanoylglycerol → CMP + Diisoheptadecanoylphosphatidylglycerophosphate | cytosol | 2.7.8.5 | - | -
anteisoheptadecanoyl-glycerol-3-phosphate O-acyltransferase | Glycerol-3-phosphate + fa12coa → CoA + 1-anteisoheptadecanoyl-sn-glycerol 3-phosphate | cytosol | 2.3.1.15 | - | -
anteisoheptadecanoyl-1-acylglycerol-3-phosphate O-acyltransferase | fa12coa + 1-anteisoheptadecanoyl-sn-glycerol 3-phosphate → CoA + 1,2-dianteisoheptadecanoyl-sn-glycerol 3-phosphate | cytosol | 2.3.1.51 | - | -
anteisoheptadecanoyl-phosphatidate cytidylyltransferase | CTP + 1,2-dianteisoheptadecanoyl-sn-glycerol 3-phosphate ⇌ PPi + CDP-1,2-dianteisoheptadecanoylglycerol | cytosol | 2.7.7.41 | - | -
anteisoheptadecanoyl-CDPdiacylglycerol-serine O-phosphatidyltransferase | L-Serine + CDP-1,2-dianteisoheptadecanoylglycerol → CMP + H+ + Dianteisoheptadecanoylphosphatidylserine | cytosol | 2.7.8.8 | - | -
anteisoheptadecanoyl-CDPdiacylglycerol:sn-glycerol-3-phosphate 3-phosphatidyltransferase | Glycerol-3-phosphate + CDP-1,2-dianteisoheptadecanoylglycerol → CMP + Dianteisoheptadecanoylphosphatidylglycerophosphate | cytosol | 2.7.8.5 | - | -
isotetradecanoyl-glycerol-3-phosphate O-acyltransferase | Glycerol-3-phosphate + fa1coa → CoA + 1-isotetradecanoyl-sn-glycerol 3-phosphate | cytosol | 2.3.1.15 | - | -
isotetradecanoyl-1-acylglycerol-3-phosphate O-acyltransferase | fa1coa + 1-isotetradecanoyl-sn-glycerol 3-phosphate → CoA + 1,2-diisotetradecanoyl-sn-glycerol 3-phosphate | cytosol | 2.3.1.51 | - | -
isotetradecanoyl-phosphatidate cytidylyltransferase | CTP + 1,2-diisotetradecanoyl-sn-glycerol 3-phosphate ⇌ PPi + CDP-1,2-diisotetradecanoylglycerol | cytosol | 2.7.7.41 | - | -
isotetradecanoyl-CDPdiacylglycerol-serine O-phosphatidyltransferase | L-Serine + CDP-1,2-diisotetradecanoylglycerol → CMP + H+ + Diisotetradecanoylphosphatidylserine | cytosol | 2.7.8.8 | - | -
isotetradecanoyl-CDPdiacylglycerol:sn-glycerol-3-phosphate 3-phosphatidyltransferase | Glycerol-3-phosphate + CDP-1,2-diisotetradecanoylglycerol → CMP + Diisotetradecanoylphosphatidylglycerophosphate | cytosol | 2.7.8.5 | - | -
isopentadecanoyl-glycerol-3-phosphate O-acyltransferase | Glycerol-3-phosphate + fa3coa → CoA + 1-isopentadecanoyl-sn-glycerol 3-phosphate | cytosol | 2.3.1.15 | - | -
isopentadecanoyl-1-acylglycerol-3-phosphate O-acyltransferase | fa3coa + 1-isopentadecanoyl-sn-glycerol 3-phosphate → CoA + 1,2-diisopentadecanoyl-sn-glycerol 3-phosphate | cytosol | 2.3.1.51 | - | -
isopentadecanoyl-phosphatidate cytidylyltransferase | CTP + 1,2-diisopentadecanoyl-sn-glycerol 3-phosphate ⇌ PPi + CDP-1,2-diisopentadecanoylglycerol | cytosol | 2.7.7.41 | - | -
isopentadecanoyl-CDPdiacylglycerol-serine O-phosphatidyltransferase | L-Serine + CDP-1,2-diisopentadecanoylglycerol → CMP + H+ + Diisopentadecanoylphosphatidylserine | cytosol | 2.7.8.8 | - | -
isopentadecanoyl-CDPdiacylglycerol:sn-glycerol-3-phosphate 3-phosphatidyltransferase | Glycerol-3-phosphate + CDP-1,2-diisopentadecanoylglycerol → CMP + Diisopentadecanoylphosphatidylglycerophosphate | cytosol | 2.7.8.5 | - | -
anteisopentadecanoyl-glycerol-3-phosphate O-acyltransferase | Glycerol-3-phosphate + fa4coa → CoA + 1-anteisopentadecanoyl-sn-glycerol 3-phosphate | cytosol | 2.3.1.15 | - | -
anteisopentadecanoyl-1-acylglycerol-3-phosphate O-acyltransferase | fa4coa + 1-anteisopentadecanoyl-sn-glycerol 3-phosphate → CoA + 1,2-dianteisopentadecanoyl-sn-glycerol 3-phosphate | cytosol | 2.3.1.51 | - | -
anteisopentadecanoyl-phosphatidate cytidylyltransferase | CTP + 1,2-dianteisopentadecanoyl-sn-glycerol 3-phosphate ⇌ PPi + CDP-1,2-dianteisopentadecanoylglycerol | cytosol | 2.7.7.41 | - | -
anteisopentadecanoyl-CDPdiacylglycerol-serine O-phosphatidyltransferase | L-Serine + CDP-1,2-dianteisopentadecanoylglycerol → CMP + H+ + Dianteisopentadecanoylphosphatidylserine | cytosol | 2.7.8.8 | - | -
anteisopentadecanoyl-CDPdiacylglycerol:sn-glycerol-3-phosphate 3-phosphatidyltransferase | Glycerol-3-phosphate + CDP-1,2-dianteisopentadecanoylglycerol → CMP + Dianteisopentadecanoylphosphatidylglycerophosphate | cytosol | 2.7.8.5 | - | -
isohexadecanoyl-glycerol-3-phosphate O-acyltransferase | Glycerol-3-phosphate + fa6coa → CoA + 1-isohexadecanoyl-sn-glycerol 3-phosphate | cytosol | 2.3.1.15 | - | -
isohexadecanoyl-1-acylglycerol-3-phosphate O-acyltransferase | fa6coa + 1-isohexadecanoyl-sn-glycerol 3-phosphate → CoA + 1,2-diisohexadecanoyl-sn-glycerol 3-phosphate | cytosol | 2.3.1.51 | - | -
isohexadecanoyl-phosphatidate cytidylyltransferase | CTP + 1,2-diisohexadecanoyl-sn-glycerol 3-phosphate ⇌ PPi + CDP-1,2-diisohexadecanoylglycerol | cytosol | 2.7.7.41 | - | -
isohexadecanoyl-CDPdiacylglycerol-serine O-phosphatidyltransferase | L-Serine + CDP-1,2-diisohexadecanoylglycerol → CMP + H+ + Diisohexadecanoylphosphatidylserine | cytosol | 2.7.8.8 | - | -
isohexadecanoyl-CDPdiacylglycerol:sn-glycerol-3-phosphate 3-phosphatidyltransferase | Glycerol-3-phosphate + CDP-1,2-diisohexadecanoylglycerol → CMP + Diisohexadecanoylphosphatidylglycerophosphate | cytosol | 2.7.8.5 | - | -
fatty-acid-CoA ligase (octadecanoate transport via vectoral Co-A coupling) | ATP + CoA + H+ + ocdca → PPi + AMP + strcoa | cytosol | 6.2.1.3 | - | -
stearoyl-1-acylglycerol-3-phosphate O-acyltransferase | strcoa + 1-octadecanoyl-sn-glycerol 3-phosphate → CoA + 1,2-dioctadecanoyl-sn-glycerol 3-phosphate | cytosol | 2.3.1.51 | - | -
fatty-acid-CoA ligase (hexadecenoate transport via vectoral Co-A coupling) | ATP + CoA + H+ + hexadecenoate → PPi + AMP + Hexadecenoyl-CoA | cytosol | 6.2.1.3 | - | -
fatty-acid-CoA ligase (octadecenoate transport via vectoral Co-A coupling) | ATP + CoA + H+ + octadecenoate → PPi + AMP + Octadecenoyl-CoA | cytosol | 6.2.1.3 | - | -
Lysophospholipase L1 (2-acylglycerophosphotidate, n-C14:1) (periplasm) | H2O + 1-tetradec-7-enoyl-sn-glycerol 3-phosphate → H+ + Glycerol-3-phosphate + tetradecenoate | cytosol | 3.1.1.5 | - | -
fatty-acid-CoA ligase (tetradecenoate transport via vectoral Co-A coupling) | ATP + CoA + H+ + tetradecenoate → PPi + AMP + Tetradecenoyl-CoA | cytosol | 6.2.1.3 | - | -
CDP-diacylglycerol synthetase (n-C18:1) | CTP + 1,2-dioctadec-11-enoyl-sn-glycerol 3-phosphate ⇌ PPi + CDP-1,2-dioctadec-11-enoylglycerol | cytosol | 2.7.7.41 | - | -
Phosphatidylserine syntase (n-C18:1) | L-Serine + CDP-1,2-dioctadec-11-enoylglycerol → CMP + H+ + phosphatidylserine dioctadec-11-enoyl | cytosol | 2.7.8.8 | - | -
Phosphatidylserine decarboxylase (n-C18:1) | 2 H+ + phosphatidylserine dioctadec-11-enoyl ⇌ CO2 + phosphatidylethanolamine dioctadec-11-enoyl | cytosol | 4.1.1.65 | - | -
CDP-diacylglycerol synthetase (n-C14:1) | CTP + 1,2-ditetradec-7-enoyl-sn-glycerol 3-phosphate ⇌ PPi + CDP-1,2-ditetradec-7-enoylglycerol | cytosol | 2.7.7.41 | - | -
Phosphatidylserine syntase (n-C14:1) | L-Serine + CDP-1,2-ditetradec-7-enoylglycerol → CMP + H+ + phosphatidylserine ditetradec-7-enoyl | cytosol | 2.7.8.8 | - | -
Phosphatidylserine decarboxylase (n-C14:1) | 2 H+ + phosphatidylserine ditetradec-7-enoyl ⇌ CO2 + phosphatidylethanolamine ditetradec-7-enoyl | cytosol | 4.1.1.65 | - | -
1-tetradecanoyl-sn-glycerol 3-phosphate O-acyltransferase (n-C12:0) | Dodecanoyl-ACP + 1-dodecanoyl-sn-glycerol 3-phosphate → ACP + 1,2-didodecanoyl-sn-glycerol 3-phosphate | cytosol | 2.3.1.51 | - | -
CDP-diacylglycerol synthetase (n-C12:0) | CTP + 1,2-didodecanoyl-sn-glycerol 3-phosphate ⇌ PPi + CDP-1,2-didodecanoylglycerol | cytosol | 2.7.7.41 | - | -
Phosphatidylserine syntase (n-C12:0) | L-Serine + CDP-1,2-didodecanoylglycerol → CMP + H+ + phosphatidylserine didodecanoyl | cytosol | 2.7.8.8 | - | -
Phosphatidylserine decarboxylase (n-C12:0) | 2 H+ + phosphatidylserine didodecanoyl ⇌ CO2 + phosphatidylethanolamine didodecanoyl | cytosol | 4.1.1.65 | - | -
Lysophospholipase L1 (2-acylglycerophosphotidate, n-C12:0) (periplasm) | H2O + 1-dodecanoyl-sn-glycerol 3-phosphate → H+ + Glycerol-3-phosphate + ddca | cytosol | 3.1.1.5 | - | -
fatty-acid-CoA ligase (dodecanoate transport via vectoral Co-A coupling) | ATP + CoA + H+ + ddca → PPi + AMP + Lauroyl-CoA | cytosol | 6.2.1.3 | - | -
Glycerone phosphate phosphohydrolase (alkaline optimum) | H2O + Glycerone-phosphate → Phosphate + H+ + Glycerone | cytosol | 3.1.3.1 | - | -
sn-Glycero-3-phospho-1-inositol glycerophosphohydrolase | H2O + sn-glycero-3-Phospho-1-inositol → Glycerol-3-phosphate + L-Inositol | cytosol | 3.1.4.44, 3.1.4.46 | - | -
Phenol sulfate sulfohydrolase | H2O + Arylsulfate → Sulfate + H+ + Phenol | cytosol | 3.1.6.1 | - | -
S-(5-deoxy-D-ribos-5-yl)-L-homocysteine homocysteine-lyase | H2O + S-Ribosylhomocysteine → D-Ribose + Homocysteine | cytosol | 4.4.1.21 | - | -
Cystathionine L-homocysteine-lyase (deaminating) | H2O + Cystathionine ⇌ NH3 + Pyruvate + Homocysteine | cytosol | 4.4.1.8 | - | -
pyruvate:[dihydrolipoyllysine-residue | Pyruvate + H+ + Lipoamide → CO2 + S-Acetyldihydrolipoamide | cytosol | 1.2.4.1 | - | -
2-Acetolactate pyruvate-lyase (carboxylating) | TPP + ALCTT ⇌ Pyruvate + 2-Hydroxyethyl-ThPP | cytosol | 2.2.1.6 | - | -
rxn05938 | CoA + Pyruvate + Oxidizedferredoxin → CO2 + Acetyl-CoA + H+ + Reducedferredoxin | cytosol | 1.2.7.1 | - | -
Acetyl-CoA:citrate CoA-transferase | Acetyl-CoA + Citrate ⇌ Acetate + (3S)-Citryl-CoA | cytosol | 2.8.3.10 | - | -
O-Acetylhomoserine succinate-lyase (adding cysteine) | Selenocysteine + O-Acetylhomoserine ⇌ Acetate + H+ + Selenocystathionine | cytosol | 2.5.1.48 | - | -
Acyl-CoA:acetate CoA-transferase | Acetate + Acyl-CoA ⇌ Acetyl-CoA + Alkanate | cytosol | 2.8.3.8 | - | -
Acetyl-CoA:kanamycin-B N6'-acetyltransferase | Acetyl-CoA + Bekanamycin → CoA + H+ + N6'-Acetylkanamycin-B | cytosol | 2.3.1.82 | - | -
Acetyl-CoA:chloramphenicol O3-acetyltransferase | Acetyl-CoA + Chloramphenicol → CoA + Chloramphenicol 3-acetate | cytosol | 2.3.1.28 | - | -
Acetyl-CoA:S-substituted L-cysteine N-acetyltransferase | Acetyl-CoA + R-S-Alanine → CoA + Mercapturonate | cytosol | 2.3.1.80 | - | -
Acetyl-CoA:hexanoate-CoA transferase | Acetyl-CoA + Hexanoate ⇌ Acetate + Hexanoyl-CoA | cytosol | 2.8.3.8 | - | -
Acetate:citrate-(pro-3S)-lyase(thiol-form) ligase (AMP-forming) | ATP + Acetate + H+ + Citrate (pro-3S)-lyase (thiol form) ⇌ PPi + AMP + Citrate (pro-3S)-lyase (acetyl form) | cytosol | 6.2.1.22 | - | -
Spermidine acetyltransferase (N8) | Acetyl-CoA + Spermidine → CoA + H+ + N8-Acetylspermidine | cytosol | 2.3.1.57 | - | -
Spermidine acetyltransferase (spermine) | 2 Acetyl-CoA + Spermine → 2 CoA + 2 H+ + N1,N12-Diacetylspermine | cytosol | 2.3.1.57 | - | -
acetyl-CoA:phosphinothricin N-acetyltransferase | Acetyl-CoA + Phosphinothricin ⇌ CoA + N-Acetylphinothricin | cytosol | 2.3.1.183 | - | -
Selenocystathionine Lysteine-lyase (deaminating) | H2O + Selenocystathionine ⇌ NH3 + 2-Oxobutyrate + Selenocysteine | cytosol | 4.4.1.1 | - | -
(S)-2-Aceto-2-hydroxybutanoate pyruvate-lyase (carboxylating) | 2-Oxobutyrate + 2-Hydroxyethyl-ThPP → TPP + 2-Aceto-2-hydroxybutanoate | cytosol | 2.2.1.6 | - | -
D-xylulose-5-phosphate:thiamin diphosphate | TPP + D-Xylulose5-phosphate ⇌ Glyceraldehyde3-phosphate + 2-(1,2-Dihydroxyethyl)-TPP | cytosol | 2.2.1.1, 2.2.1.3 | - | -
D-Sedoheptulose-7-phosphate:thiamin diphosphate | TPP + Sedoheptulose7-phosphate ⇌ ribose-5-phosphate + 2-(1,2-Dihydroxyethyl)-TPP | cytosol | 2.2.1.1 | - | -
thiamin diphosphatase, extracellular | 2 H2O + TPP → 2 Phosphate + 2 H+ + Thiamin | cytosol | 3.1.3.2 | - | -
2-oxobutanoate:ferredoxin 2-oxidoreductase (CoA-propionylating) | CoA + 2-Oxobutyrate + Oxidizedferredoxin ⇌ CO2 + H+ + Propionyl-CoA + Reducedferredoxin | cytosol | 1.2.7.1, 1.2.7.2 | - | -
L-Glutamate:ferredoxin oxidoreductase (transaminating) | 2 L-Glutamate + Oxidizedferredoxin ⇌ 2-Oxoglutarate + L-Glutamine + 2 H+ + Reducedferredoxin | cytosol | 1.4.7.1 | - | -
4-Hydroxy-L-glutamate:2-oxoglutarate aminotransferase | 2-Oxoglutarate + 4-Hydroxy-L-glutamate ⇌ L-Glutamate + 4-Hydroxy-2-oxoglutarate | cytosol | 2.6.1.23, 2.6.1.1 | - | -
10-Formyltetrahydrofolate:L-glutamate ligase (ADP-forming) | ATP + L-Glutamate + 10-Formyltetrahydrofolate → ADP + Phosphate + H+ + 10-Formyl-THF-L-glutamate | cytosol | 6.3.2.12, 6.3.2.17 | - | -
10-Formyltetrahydrofolyl L-glutamate:L-glutamate gamma-ligase | ATP + L-Glutamate + 10-Formyl-THF-L-glutamate → ADP + Phosphate + H+ + 10-Formyl-THF-polyglutamate | cytosol | 6.3.2.17 | - | -
Oxalosuccinate:NADP+ oxidoreductase (decarboxylating) | NADPH + CO2 + 2-Oxoglutarate → NADP + 2 H+ + Oxalosuccinate | cytosol | 1.1.1.42 | - | -
2-oxoglutarate synthase (rev) | CO2 + H+ + Succinyl-CoA + Reducedferredoxin ⇌ CoA + 2-Oxoglutarate + Oxidizedferredoxin | cytosol | 1.2.7.3 | - | -
rxn11732 | NADH + 2-Oxoglutarate + H+ → NAD + 2-Hydroxyglutarate | cytosol | 1.1.1.95 | - | -
Reduced ferredoxin:H+ oxidoreductase | 2 Oxidizedferredoxin + H2 → 2 H+ + 2 Reducedferredoxin | cytosol | 1.12.7.2 | - | -
Ferredoxin:NADP+ oxidoreductase | NADP + H+ + Reducedferredoxin ⇌ NADPH + Oxidizedferredoxin | cytosol | 1.18.1.2 | - | -
3-(indol-3-yl)pyruvate:ferredoxin oxidoreductase | CO2 + H+ + S-2-(Indol-3-yl)acetyl-CoA + Reducedferredoxin → CoA + Indolepyruvate + Oxidizedferredoxin | cytosol | 1.2.7.8 | - | -
L-Serine hydro-lyase (adding homocysteine) | H2O + Selenocystathionine → L-Serine + Selenohomocysteine | cytosol | 4.2.1.22 | - | -
L-Serine hydro-lyase (adding homocysteine) | L-Serine + Homocysteine → H2O + Cystathionine | cytosol | 4.2.1.22 | - | -
O-Succinyl-L-homoserine succinate-lyase (adding cysteine) | Succinate + Cystathionine ⇌ L-Cysteine + O-Succinyl-L-homoserine | cytosol | 2.5.1.48, 4.2.99.9 | - | -
thiazole phosphate synthesis (xylulose 5-phosphate), yeast-specific | Glycine + H+ + L-Cysteine + D-Xylulose5-phosphate + O-Acetyl-L-homoserine → 3 H2O + CO2 + NH3 + Pyruvate + Acetate + GABA + 4-Methyl-5--2-phosphoethyl-thiazole | cytosol | - | - | -
PDH2 | CoA + Pyruvate + FMN + H+ → CO2 + Acetyl-CoA + FMNH2 | cytosol | 1.2.7.1 | - | -
TMDSf | 5-10-Methylenetetrahydrofolate + dUMP + FMNH2 ⇌ FMN + Tetrahydrofolate + dTMP | cytosol | 2.1.1.45 | - | -
5,6,7,8-Tetrahydrofolate:NAD+ oxidoreductase | NAD + Tetrahydrofolate → NADH + 3 H+ + Folate | cytosol | 1.5.1.3 | - | -
5,6,7,8-Tetrahydrofolate:NADP+ oxidoreductase | NADP + Tetrahydrofolate → NADPH + 3 H+ + Folate | cytosol | 1.5.1.3 | - | -
rxn90005 | Pyruvate + TTP ⇌ Phosphoenolpyruvate + dTDP | cytosol | 2.7.1.40 | - | -
phosphopantothenate-cysteine ligase | CTP + L-Cysteine + 4-phosphopantothenate → Phosphate + H+ + CDP + (R)-4'-Phosphopantothenoyl-L-cysteine | cytosol | 6.3.2.5 | - | -
Phosphatidylserine syntase (Ecoli) | L-Serine + CDP-diacylglycerol → CMP + phosphatidylserine (Ecoli) | cytosol | 2.7.8.8 | - | -
Phosphatidylserine decarboxylase (Ecoli) | H+ + phosphatidylserine (Ecoli) → CO2 + Phosphatidylethanolamine (Ecoli) | cytosol | 4.1.1.65 | - | -
citrate hydro-lyase | Citrate ⇌ Isocitrate | cytosol | 4.2.1.3 | - | -
Lactose 6-phosphate galactohydrolase | H2O + Lactose-6-phosphate → Phosphate + H+ + LACT | cytosol | 3.2.1.23 | - | -
Lactose galactohydrolase | H2O + LACT → D-Glucose + Galactose | cytosol | 3.2.1.108, 3.2.1.23 | - | -
Dihydrolipoamide:NAD+ oxidoreductase | NAD + Dihydrolipoamide ⇌ NADH + H+ + Lipoamide | cytosol | 1.8.1.4 | - | -
3-methyl-2-oxobutanoate:[dihydrolipoyllysine-residue | H+ + 3-Methyl-2-oxobutanoate + Lipoamide → CO2 + S-(2-Methylpropionyl)-dihydrolipoamide | cytosol | 1.2.4.4 | - | -
4-methyl-2-oxopentanoate:[dihydrolipoyllysine-residue | H+ + 4MOP + Lipoamide → CO2 + S-(3-Methylbutanoyl)-dihydrolipoamide | cytosol | 1.2.4.4 | - | -
(S)-3-Methyl-2-oxopentanoate:[dihydrolipoyllysine-residue | H+ + Lipoamide + 3MOP → CO2 + S-(2-Methylbutanoyl)-dihydrolipoamide | cytosol | 1.2.4.4 | - | -
4-methyl-2-oxopentanoate:[dihydrolipoyllysine-residue | H+ + 4MOP + Lipoamide → CO2 + S-(3-Methylbutanoyl)-dihydrolipoamide-E | cytosol | 1.2.4.4 | - | -
(S)-3-Methyl-2-oxopentanoate:[dihydrolipoyllysine-residue | H+ + Lipoamide + 3MOP → CO2 + S-(2-Methylbutanoyl)-dihydrolipoamide-E | cytosol | 1.2.4.4 | - | -
CTP:Sedoheptulose 7-phosphate 1-phosphotransferase | CTP + Sedoheptulose7-phosphate → CDP + Sedoheptulose 1,7-bisphosphate | cytosol | 2.7.1.11 | - | -
UTP:Sedoheptulose 7-phosphate 1-phosphotransferase | UTP + Sedoheptulose7-phosphate → UDP + Sedoheptulose 1,7-bisphosphate | cytosol | 2.7.1.11 | - | -
ITP:Sedoheptulose 7-phosphate 1-phosphotransferase | ITP + Sedoheptulose7-phosphate → IDP + Sedoheptulose 1,7-bisphosphate | cytosol | 2.7.1.11 | - | -
Pyrimidine-5'-nucleotide phosphoribo(deoxyribo)hydrolase | H2O + Pyrimidine 5'-nucleotide → 3 H+ + ribose-5-phosphate + Pyrimidine | cytosol | 3.2.2.10 | - | -
Pyrimidine-nucleoside:orthophosphate alpha-D-ribosyltransferase | Phosphate + N-D-Ribosylpyrimidine ⇌ Pyrimidine + Ribose 1-phosphate | cytosol | 2.4.2.2 | - | -
Purine nucleoside:orthophosphate ribosyltransferase | Phosphate + H+ + Nebularine ⇌ Purine + Ribose 1-phosphate | cytosol | 2.4.2.1 | - | -
NTP phosphohydrolase | H2O + NTP → Phosphate + H+ + NDP | cytosol | 3.6.1.15 | - | -
Shikimate:NADP+ 5-oxidoreductase | NADPH + H+ + 5-Dehydroshikimate → NADP + Shikimate | cytosol | 1.1.1.25 | - | -
Allantoin amidohydrolase | H2O + Allantoin → H+ + Allantoate | cytosol | 3.5.2.5 | - | -
L-Arabinono-1,5-lactone lactonohydrolase | H2O + L-Arabinono-1,5-lactone → H+ + L-Arabinonate | cytosol | 3.1.1.17 | - | -
2-Acyl-sn-glycero-3-phosphocholine acylhydrolase | H2O + 3-Lysolecithin → Carboxylic acid + H+ + Glycerophosphocholine | cytosol | 3.1.1.5 | - | -
(R)-10-Hydroxystearate 10-hydro-lyase | H2O + Oleate → (R)-10-Hydroxystearate | cytosol | 4.2.1.53 | - | -
D-O-Phosphoserine phosphohydrolase | H2O + D-O-Phosphoserine → Phosphate + H+ + D-Serine | cytosol | 3.1.3.3 | - | -
2-Propyn-1-al:NAD+ oxidoreductase | H2O + NAD + 2-Propyn-1-al → NADH + 2 H+ + Propynoate | cytosol | 1.2.1.3 | - | -
dTDPglucose 4-epimerase | dTDPglucose ⇌ dTDP-galactose | cytosol | 5.1.3.2 | - | -
1-Palmitoylglycerol-3-phosphate:NADP+ oxidoreductase | NADPH + H+ + Palmitoylglycerone phosphate → NADP + 1-Palmitoylglycerol 3-phosphate | cytosol | 1.1.1.101 | - | -
Galactosylglycerol galactohydrolase | H2O + Galactosylglycerol → Glycerol + Galactose | cytosol | 3.2.1.23 | - | -
(S,S)-Butane-2,3-diol:NAD+ oxidoreductase | NAD + (S,S)-2,3-Butanediol ⇌ NADH + H+ + (S)-Acetoin | cytosol | 1.1.1.76 | - | -
N-Acetylmuramoyl-Ala amidohydrolase | H2O + N-Acetylmuramoyl-Ala ⇌ L-Alanine + N-Acetyl-D-muramoate | cytosol | 3.5.1.28 | - | -
N-Acetylmuramoyl-Ala amidohydrolase | H2O + N-Acetylmuramoyl-Ala ⇌ L-Alanine + N-Acetylmuramate | cytosol | 3.5.1.28 | - | -
Trihexosylceramide N-acetylhexosaminohydrolase | H2O + Globoside → N-Acetyl-D-chondrosamine + Trihexosylceramide | cytosol | 3.2.1.52 | - | -
(S)-4-Amino-5-oxopentanoate:NADP+ 5-oxidoreductase | NADP + Phosphate + L-Glutamate1-semialdehyde ⇌ NADPH + L-Glutamyl 1-phosphate | cytosol | 1.2.1.41 | - | -
Glycoprotein-N-acetyl-D-glucosaminyl-phospho-D-mannose | H2O + Glycoprotein N-acetyl-D-glucosaminyl-phospho-D-mannose → N-Acetyl-D-glucosamine + Glycoprotein phospho-D-mannose | cytosol | 3.1.4.45 | - | -
Glycodeoxycholate amidohydrolase | H2O + Glycodeoxycholate ⇌ Glycine + Deoxycholate | cytosol | 3.5.1.24 | - | -
Taurodeoxycholate amidohydrolase | H2O + Taurodeoxycholate ⇌ Taurine + Deoxycholate | cytosol | 3.5.1.24 | - | -
1-(1-Alkenyl)-sn-glycero-3-phosphocholine acylhydrolase | H2O + 1-Alkenylglycerophosphocholine → H+ + Glycerophosphocholine + Alkenate | cytosol | 3.1.1.5 | - | -
ATP:L-methione S-adenosyltransferase | H2O + ATP + Selenomethionine ⇌ Phosphate + PPi + Se-Adenosylselenomethionine | cytosol | 2.5.1.6 | - | -
rxn03282 | NAD + 5beta-Cholestane-3alpha,7alpha,26-triol ⇌ NADH + H+ + 3alpha,7alpha-Dihydroxy-5beta-cholestan-26-al | cytosol | 1.1.1.1 | - | -
3alpha,7alpha-Dihydroxy-5beta-cholestan-26-al:NAD+ oxidoreductase | H2O + NAD + 3alpha,7alpha-Dihydroxy-5beta-cholestan-26-al → NADH + 2 H+ + 3alpha,7alpha-Dihydroxy-5beta-cholestanate | cytosol | 1.2.1.3 | - | -
Undecaprenyl-diphospho-N-acetylmuramoyl-(N-acetylglucosamine)- | ATP + NH3 + Undecaprenyl-diphospho-N-acetylmuramoyl--N-acetylglucosamine-L-ala-D-glu-meso-2-6-diaminopimeloyl-D-ala-D-ala → ADP + Phosphate + H+ + Undecaprenyl-diphospho-N-acetylmuramoyl-(N-acetylglucosamine)-L-alanyl-D-glutaminyl-meso-2,6-diaminopimeloyl-D-alanyl-D-alanine | cytosol | 6.3.1.2 | - | -
L-Alanyl-tRNA:UDP-N-acetylmuramoyl-L-alanyl-D-glutamyl-L-lysyl-D- | Undecaprenyl-diphospho-N-acetylmuramoyl-(N-acetylglucosamine)-L-alanyl-D-glutaminyl-meso-2,6-diaminopimeloyl-D-alanyl-D-alanine + 5 Glycyl-tRNA(Gly) → 5 H+ + Undecaprenyl-diphospho-N-acetylmuramoyl-(N-acetylglucosamine)-L- alanyl-D-glutaminyl-meso-2,6-diaminopimeloyl-(glycyl)5-D-alanyl-D- alanine + 5 tRNA(Gly) | cytosol | 2.3.2.10 | - | -
L-Alanyl-tRNA:UDP-N-acetylmuramoyl-L-alanyl-D-glutamyl-L-lysyl-D- | 4 H+ + Undecaprenyl-diphospho-N-acetylmuramoyl-(N-acetylglucosamine)-L- alanyl-D-isoglutaminyl-L-lysyl-(glycyl)5-D-alanyl-D-alanine + 5 tRNA(Gly) → Undecaprenyl-diphospho-N-acetylmuramoyl-(N-acetylglucosamine)-L-alanyl-D-isoglutaminyl-L-lysyl-D-alanyl-D-alanine + 5 Glycyl-tRNA(Gly) | cytosol | 2.3.2.10 | - | -
L-Alanyl-tRNA:UDP-N-acetylmuramoyl-L-alanyl-D-glutamyl-L-lysyl-D- | Undecaprenyl-diphospho-N-acetylmuramoyl-(N-acetylglucosamine)-L-alanyl-D-glutaminyl-L-lysyl-D-alanyl-D-alanine + 5 Glycyl-tRNA(Gly) → 5 H+ + Undecaprenyl-diphospho-N-acetylmuramoyl-(N-acetylglucosamine)-L- alanyl-D-glutaminyl-L-lysyl-(glycyl)5-D-alanyl-D-alanine + 5 tRNA(Gly) | cytosol | 2.3.2.10 | - | -
Gal-beta1->3GalNAc-beta1->4Gal-beta1->4Glc-beta1->1'Cer | H2O + GA1 → Galactose + GA2 | cytosol | 3.2.1.23 | - | -
beta-D-Galactosyl-1,4-beta-D-glucosylceramide | H2O + GA2 → N-Acetyl-D-chondrosamine + LacCer | cytosol | 3.2.1.52 | - | -
rxn03548 | trans-3-Chloro-2-propene-1-ol → 2 H+ + 3-Chloroallyl aldehyde | cytosol | 1.1.1.1 | - | -
ADPglucose:sn-glycerol-3-phosphate 2-beta-D-glucosyltransferase | H2O + 3-Chloroallyl aldehyde → 3 H+ + cis-3-Chloroacrylic acid | cytosol | 1.2.1.3 | - | -
rxn03549 | cis-3-Chloro-2-propene-1-ol → 2 H+ + 3-Chloroallyl aldehyde | cytosol | 1.1.1.1 | - | -
trans-hexaprenyltranstransferase | Isopentenyldiphosphate + all-trans-Hexaprenyl diphosphate → PPi + all-trans-Heptaprenyl diphosphate | cytosol | 2.5.1.30 | - | -